4-aminobutanoate degradation in Jatropha curcas

Class: Amino-acid degradation. Proteins placed by automatic annotation (unreviewed entries).

Member: succinate-semialdehyde dehydrogenase (NAD(+)) (EC 1.2.1.24); succinate-semialdehyde dehydrogenase [NAD(P)(+)] (EC 1.2.1.16). Genes: JCGZ_18237 (A0A067KCZ4)
  succinate semialdehyde + NAD(+) + H2O = succinate + NADH + 2 H(+) [RHEA:13217]
